LPS core biosynthesis in Acetonema longum DSM 6540

Class: Bacterial outer membrane biogenesis. Proteins placed by automatic annotation (unreviewed entries).

Member: lipid IVA 3-deoxy-D-manno-octulosonic acid transferase (EC 2.4.99.12). Genes: ALO_15667 (F7NM07)
  lipid IVA (E. coli) + CMP-3-deoxy-beta-D-manno-octulosonate = alpha-Kdo-(2->6)-lipid IVA (E. coli) + CMP + H(+) [RHEA:28066]
